One subsystem of EMBL GEMs Oscillochloris trichoides DG 6, a genome-scale metabolic model of Oscillochloris trichoides DG 6: 3 reactions and 3 genes.
The model file names no subsystems; reactions are grouped by the subsystem or pathway that their identifiers have in BiGG, VMH, KEGG or MetaCyc, so a group may be only a fragment of its pathway.

- D-Fructose 1-phosphate ⇌ Dihydroxyacetone phosphate + D-Glyceraldehyde in the cytosol. D Fructose 1 phosphate D glyceraldehyde 3 phosphate lyase (EC 4.1.2.13), encoded by WP_006563018.1.
- GTP + H+ + D-Mannose 1-phosphate → GDP-D-mannose + Diphosphate in the cytosol. Mannose 1 phosphate guanylyltransferase (EC 2.7.7.13), encoded by WP_044200407.1.
- NAD+ + D-Sorbitol → D-Fructose + H+ + NADH in the cytosol. D sorbitol dehydrogenase  D fructose producing (EC 1.1.1.15), encoded by WP_006562293.1.

Genes: WP_006563018.1, WP_044200407.1, WP_006562293.1

Subsystem: Fructose and mannose metabolism